Aminobenzoate degradation - Chromobacterium sp. ATCC 53434
KEGG pathway chro00627
Organism: Chromobacterium sp. ATCC 53434 (Prokaryotes > Bacteria > Betaproteobacteria > Chromobacterium)
The steps and any description are KEGG's general ones. This genome's genes are matched to them by orthology.
Class: Metabolism > Xenobiotics biodegradation and metabolism

Reactions:
* Phenol => 4-Hydroxybenzoate. 4-Hydroxybenzoate <=> Phenol + CO2 (R01238, EC 4.1.1.61). Catalysed by flavin prenyltransferase: CXB49_04890.
* Benzamide => Benzoate. Benzamide + H2O <=> Benzoate + Ammonia (R05590, EC 3.5.1.4). Catalysed by amidase: CXB49_01515, CXB49_04030.
